Pathway: Flagellar assembly - Helicobacter cholecystus
KEGG pathway hcl02040
Organism: Helicobacter cholecystus (Prokaryotes > Bacteria > Campylobacterota > Helicobacter)
Derived from the reference map by orthology, which does not show that the pathway is active here.
Class: Cellular Processes > Cell motility

Genes
fliE (NCTC13205_00437): flagellar hook-basal body protein [K02408]
fliF (NCTC13205_00230): Flagellar M-ring protein FliF [K02409]
fliG (NCTC13205_00231): flagellar motor switch protein [K02410]
fliH (NCTC13205_00232): Flagellar export protein FliH [K02411]
fliI (NCTC13205_01074): flagellum-specific ATP synthase [K02412; EC 7.4.2.8]
NCTC13205_01318: flagellar hook-length control protein [K02414]
NCTC13205_00529: Flagellar biosynthesis protein FliL [K02415]
fliM (NCTC13205_01193): flagellar motor switch protein [K02416]
fliN (NCTC13205_00780): flagellar motor switch protein [K02417]
fliY (NCTC13205_01194): flagellar motor switch protein [K02417]
fliP (NCTC13205_01330): flagellar biosynthesis protein [K02419]
fliQ (NCTC13205_00299): flagellar biosynthesis protein [K02420]
fliR (NCTC13205_00642): flagellar biosynthesis protein [K02421]
flhA (NCTC13205_00177): flagellar biosynthesis protein FlhA [K02400]
flhB (NCTC13205_01035): flagellar biosynthesis protein [K02401]
flgA (NCTC13205_00926): flagellar basal body P-ring biosynthesis protein FlgA [K02386]
flgB (NCTC13205_00435): flagellar basal-body rod protein FlgB [K02387]
flgC (NCTC13205_00436): flagellar basal body rod protein [K02388]
flgD (NCTC13205_01319): flagellar basal body rod modification protein [K02389]
flgE_1 (NCTC13205_00613): flagellar hook protein [K02390]
flgE_2 (NCTC13205_01320): flagellar hook protein [K02390]
flgG_1 (NCTC13205_00933): flagellar distal rod protein FlgG [K02391]
flgG (NCTC13205_00932): flagellar basal body rod protein [K02392]
flgH (NCTC13205_00365): Flagellar basal body L-ring protein [K02393]
flgI (NCTC13205_01290): flagellar basal body P-ring biosynthesis protein FlgA [K02394]
NCTC13205_01291: Uncharacterised protein [K02395]
flgK (NCTC13205_01309): flagellar hook-associated protein FlgK [K02396]
flgL (NCTC13205_01348): flagellar hook-associated protein [K02397]
NCTC13205_00090: lipoprotein [K09860]
flaA (NCTC13205_00110): flagellin A [K02406]
flaB (NCTC13205_00418): flagellin B [K02406]
fliD (NCTC13205_00008): flagellar capping protein [K02407]
fliS (NCTC13205_00009): flagellar protein [K02422]
motA (NCTC13205_01325): flagellar motor protein MotA [K02556]
motB (NCTC13205_01326): Flagellar motor rotation protein [K02557]
rpoD (NCTC13205_00718): RNA polymerase sigma factor [K03086]
rpoN (NCTC13205_00522): RNA polymerase factor sigma-54 [K03092]
fliA (NCTC13205_01192): flagellar biosynthesis sigma factor [K02405]
